Protein translocation > chloroplast
Amborella trichopoda, MapMan bin assignment (PLAZA 5.0)

Identifier: 23.1
Parent bin: Protein translocation
Child terms with annotated genes: Protein translocation > chloroplast > outer envelope insertion system (1); Protein translocation > chloroplast > outer envelope TOC translocation system (8); Protein translocation > chloroplast > inner envelope TIC translocation system (19); Protein translocation > chloroplast > inner envelope Sec2 post-import insertion system (3); Protein translocation > chloroplast > thylakoid membrane Sec1 translocation system (3); Protein translocation > chloroplast > thylakoid membrane Tat translocation system (3); Protein translocation > chloroplast > thylakoid membrane SRP insertion system (7)

Protein translocation > chloroplast > outer envelope insertion system (1):
ATR0796G047

Protein translocation > chloroplast > outer envelope TOC translocation system (8):
- ATR1132G096
- ATR0580G394
- ATR0705G100
- ATR0789G092
- ATR0800G085
- ATR0796G049
- ATR0559G340
- ATR0810G228

Protein translocation > chloroplast > inner envelope TIC translocation system (19):
- ATR0721G003
- ATR0561G132
- ATR1136G165
- ATR0564G247
- ATR0037G074
- ATR0580G386
- ATR0680G404
- ATR0584G141
- ATR0789G002
- ATR0626G197
- ATR0705G164
- ATR0691G064
- ATR0733G035
- ATR0100G028
- ATR0680G311
- ATR0752G106
- ATR1136G075
- ATR0820G103
- ATR0258G003

Protein translocation > chloroplast > inner envelope Sec2 post-import insertion system (3):
- ATR0584G059
- ATR0598G093
- ATR0626G344

Protein translocation > chloroplast > thylakoid membrane Sec1 translocation system (3):
- ATR0580G382
- ATR0626G045
- ATR0796G193

Protein translocation > chloroplast > thylakoid membrane Tat translocation system (3):
ATR0665G151, ATR0680G109, ATR0691G049

Protein translocation > chloroplast > thylakoid membrane SRP insertion system (7):
- ATR0661G268
- ATR0776G078
- ATR0752G229
- ATR0580G427
- ATR0757G056
- ATR0559G261
- ATR0824G092
